MapMan bin: Cellular respiration > oxidative phosphorylation > NADH dehydrogenase complex > non-core modules > component NduFS5
Species: Calamus simplicifolius
Database: MapMan bin assignment (PLAZA 5.0)
Identifier: 2.4.1.4.4
Parent bin: Cellular respiration > oxidative phosphorylation > NADH dehydrogenase complex > non-core modules

Genes assigned to this bin (3):
- CALSI_Maker00046308
- CALSI_Maker00048762
- CALSI_Maker00049783
